# Cell cycle organisation > cytokinesis > endoplasmic reticulum (ER) reorganisation > ER tubulae formation factor (RHD3/RL)

Organism: Beta vulgaris
Source: MapMan bin assignment (PLAZA 5.0)

Genes assigned to this bin (2):
- EL10Ac4g09085
- EL10Ac7g15765

Identifier: 13.4.5.2
Parent bin: Cell cycle organisation > cytokinesis > endoplasmic reticulum (ER) reorganisation
